Histidine biosynthesis in Pyrococcus abyssi GE5 Orsay

Genome GCF_000195935.2 (Euryarchaeota); 2 of 11 orthologous groups present.

- PrsA, Phosphoribosylpyrophosphate synthetase (COG0462; EC 2.7.6.1): PAB_RS09210 (WP_010868818.1, 282 aa)
  D-ribose 5-phosphate + ATP = 5-phospho-alpha-D-ribose 1-diphosphate + AMP + H(+)
- HIS2, Histidinol phosphatase, PHP family (COG1387; EC 3.1.3.15): PAB_RS04415 (WP_010867952.1, 216 aa)
  L-histidinol phosphate + H2O = L-histidinol + phosphate
Not found in this genome: HisG (COG0040), HisI2 (COG0140), HisI1 (COG0139), HisA (COG0106), HisF (COG0107), HisH (COG0118), HisB2 (COG0131), HisB1/GmhB (COG0241), HisD (COG0141)
